EMBL GEMs Leptospira wolbachii serovar Codice str CDC: Glycolysis / Gluconeogenesis
Organism: Leptospira wolbachii serovar Codice str CDC
19 reactions and 20 genes.
The model file names no subsystems; reactions are grouped by the subsystem or pathway that their identifiers have in BiGG, VMH, KEGG or MetaCyc, so a group may be only a fragment of its pathway.

1. Enolase (ENO), EC 4.2.1.11
   D-Glycerate 2-phosphate <=> H2O + Phosphoenolpyruvate  (cytosol)
   Genes: WP_015682547.1

2. Pyruvate kinase (PYK), EC 2.7.1.40
   ADP + H+ + Phosphoenolpyruvate => ATP + Pyruvate  (cytosol)
   Genes: WP_015682652.1 or WP_015682999.1

3. Pyruvate dehydrogenase (PDH), EC 2.3.1.12
   Coenzyme A + Nicotinamide adenine dinucleotide + Pyruvate => Acetyl-CoA + CO2 + Nicotinamide adenine dinucleotide - reduced  (cytosol)
   Genes: WP_015681120.1 and WP_015681431.1 and WP_015682010.1 and WP_015682532.1

4. Fructose-bisphosphate aldolase (FBA), EC 4.1.2.13
   D-Fructose 1,6-bisphosphate <=> Dihydroxyacetone phosphate + Glyceraldehyde 3-phosphate  (cytosol)
   Genes: WP_002981248.1

5. Triose-phosphate isomerase (TPI), EC 5.3.1.1
   Dihydroxyacetone phosphate <=> Glyceraldehyde 3-phosphate  (cytosol)
   Genes: WP_015679841.1 or WP_015680006.1

6. Glyceraldehyde-3-phosphate dehydrogenase (GAPD), EC 1.2.1.59
   Glyceraldehyde 3-phosphate + Nicotinamide adenine dinucleotide + Phosphate <=> 3-Phospho-D-glyceroyl phosphate + H+ + Nicotinamide adenine dinucleotide - reduced  (cytosol)
   Genes: WP_002973650.1

7. Phosphoglycerate kinase (PGK), EC 2.7.2.3
   3-Phospho-D-glycerate + ATP <=> 3-Phospho-D-glyceroyl phosphate + ADP  (cytosol)
   Genes: WP_015680006.1

8. Fructose-bisphosphatase (FBP), EC 3.1.3.11
   D-Fructose 1,6-bisphosphate + H2O => D-Fructose 6-phosphate + Phosphate  (cytosol)
   Genes: WP_015681501.1

9. Glucose-6-phosphate isomerase (PGI), EC 5.3.1.9
   D-Glucose 6-phosphate <=> D-Fructose 6-phosphate  (cytosol)
   Genes: WP_015681631.1

10. Glucose-1-phosphatase (G1PPpp), EC 3.1.3.10
   D-Glucose 1-phosphate + H2O => D-Glucose + Phosphate  (periplasm)
   Genes: WP_015679908.1

11. Glycine-cleavage complex (GCCc), EC 1.8.1.4
   Nicotinamide adenine dinucleotide + Dihydrolipolprotein => H+ + Nicotinamide adenine dinucleotide - reduced + Lipoylprotein  (cytosol)
   Genes: WP_015681431.1

12. Hexokinase (D-glucose:ATP) (HEX1), EC 2.7.1.2
   ATP + D-Glucose => ADP + D-Glucose 6-phosphate + H+  (cytosol)
   Genes: WP_015680806.1

13. PEPCK re (PEPCK_re), EC 4.1.1.32
   GTP + Oxaloacetate => CO2 + GDP + Phosphoenolpyruvate  (cytosol)
   Genes: WP_015681935.1

14. Phosphoglycerate mutase (PGM), EC 5.4.2.12
   D-Glycerate 2-phosphate <=> 3-Phospho-D-glycerate  (cytosol)
   Genes: WP_015680136.1

15. 1,4-alpha-glucan branching enzyme (glycogen -> bglycogen) (GLBRAN2), EC 2.4.1.18
   Glycogen => Branching glycogen  (cytosol)

16. Glycogen phosphorylase (GLCP2), EC 2.4.1.1
   Branching glycogen + Phosphate => D-Glucose 1-phosphate  (cytosol)
   Genes: WP_015681908.1

17. Glucose-1-phosphate adenylyltransferase (GLGC), EC 2.7.7.27
   ATP + D-Glucose 1-phosphate + H+ => ADPglucose + Diphosphate  (cytosol)
   Genes: WP_015679908.1

18. Glycogen synthase (ADPGlc) (GLCS1), EC 2.4.1.21
   ADPglucose => ADP + Glycogen + H+  (cytosol)
   Genes: WP_015680851.1 or WP_015681307.1

19. Glycogen phosphorylase (GLCP)
   Glycogen + Phosphate => D-Glucose 1-phosphate  (cytosol)
   Genes: WP_015681908.1